# Chromatin organisation > post-translational histone modification > histone lysine methylation > COMPASS histone trimethylation complex > component ASH2

Organism: Anthoceros agrestis
Source: MapMan bin assignment (PLAZA 5.0)

Genes assigned to this bin (1):
- AagrBONN_evm.TU.Sc2ySwM_228.213

Identifier: 12.3.3.1.1
Parent bin: Chromatin organisation > post-translational histone modification > histone lysine methylation > COMPASS histone trimethylation complex
